EMBL GEMs Ezakiella massiliensis Marseille P2951: Glycine and Serine Metabolism
Organism: Ezakiella massiliensis Marseille P2951
7 reactions and 6 genes.
The model file names no subsystems; reactions are grouped by the subsystem or pathway that their identifiers have in BiGG, VMH, KEGG or MetaCyc, so a group may be only a fragment of its pathway.

- ATP + (R)-Glycerate => D-Glycerate 2-phosphate + ADP + H+ in the cytosol. Glycerate kinase (EC 2.7.1.31), no gene assigned.
- H2O + O-Phospho-L-serine => Phosphate + L-Serine in the cytosol. Phosphoserine phosphatase (L-serine) (EC 3.1.3.3), encoded by WP_075574614.1.
- L-Serine + 5,6,7,8-Tetrahydrofolate <=> Glycine + H2O + 5,10-Methylenetetrahydrofolate in the cytosol. Glycine hydroxymethyltransferase, reversible (EC 2.1.2.1), encoded by WP_075573690.1.
- Acetyl-CoA + Glycine <=> L-2-Amino-3-oxobutanoate + CoA in the cytosol. Glycine C-acetyltransferase (EC 2.3.1.37), encoded by WP_075573507.1.
- L-Serine => Ammonium + Pyruvate in the cytosol. L-serine deaminase (EC 4.3.1.19), encoded by WP_075573929.1 or (WP_075573530.1 and WP_075573531.1).
- D-Serine => Ammonium + Pyruvate in the cytosol. D-serine deaminase (EC 4.3.1.18), no gene assigned.
- NAD+ + L-Threonine => L-2-Amino-3-oxobutanoate + H+ + NADH in the cytosol. L-threonine dehydrogenase (EC 1.1.1.103), no gene assigned.